Nitrate reduction (assimilation) in Arcobacter nitrofigilis DSM 7299

Class: Nitrogen metabolism. Proteins placed by automatic annotation (unreviewed entries).

Other members. Genes: Arnit_0397 (D5V5M6)
